# Alanine, aspartate and glutamate metabolism - Paenibacillus polymyxa CR1
KEGG pathway ppol00250
Organism: Paenibacillus polymyxa CR1 (Prokaryotes > Bacteria > Bacilli > Paenibacillus)
Genes are placed on KEGG's reference pathway by orthology. The organism may not use every step.
Class: Metabolism > Amino acid metabolism

Reactions
  L-Glutamate <=> Ammonia + 2-Oxoglutarate. L-Glutamate + NADP+ + H2O <=> 2-Oxoglutarate + Ammonia + NADPH + H+ (R00248, EC 1.4.1.13, 1.4.1.4). Catalysed by glutamate dehydrogenase (NADP+): X809_34310; glutamate synthase (NADPH) small chain: X809_29925.
  L-Glutamine + 2-Oxoglutarate => L-Glutamate. 2 L-Glutamate + NADP+ <=> L-Glutamine + 2-Oxoglutarate + NADPH + H+ (R00114, EC 1.4.1.13). Catalysed by glutamate synthase (NADPH) small chain: X809_29925.
  L-Glutamate => L-Glutamine. ATP + L-Glutamate + Ammonia <=> ADP + Orthophosphate + L-Glutamine (R00253, EC 6.3.1.2). Catalysed by glutamine synthetase: X809_07985, X809_30265.
  L-Glutamine => Ammonia + L-Glutamate. L-Glutamine + H2O <=> L-Glutamate + Ammonia (R00256, EC 3.5.1.2, 6.3.5.5). Catalysed by glutaminase: X809_29385; carbamoyl-phosphate synthase large subunit: X809_32560; carbamoyl-phosphate synthase small subunit: X809_32565; phosphoribosylformylglycinamidine synthase subunit PurQ / glutaminase: X809_03785.
  L-Glutamine => Carbamoyl phosphate. 2 ATP + L-Glutamine + HCO3- + H2O <=> 2 ADP + Orthophosphate + L-Glutamate + Carbamoyl phosphate (R00575, EC 6.3.5.5). Catalysed by carbamoyl-phosphate synthase large subunit: X809_32560; carbamoyl-phosphate synthase small subunit: X809_32565.
  2-Oxoglutaramate => 2-Oxoglutarate. 2-Oxoglutaramate + H2O <=> 2-Oxoglutarate + Ammonia (R00269, EC 3.5.1.3). Catalysed by omega-amidase: X809_30725.
  L-Glutamine => D-Glucosamine 6-phosphate. L-Glutamine + D-Fructose 6-phosphate <=> L-Glutamate + D-Glucosamine 6-phosphate (R00768, EC 2.6.1.16). Catalysed by glutamine---fructose-6-phosphate transaminase (isomerizing): X809_38310.
  L-Glutamine => 5-Phosphoribosylamine. 5-Phosphoribosylamine + Diphosphate + L-Glutamate <=> L-Glutamine + 5-Phospho-alpha-D-ribose 1-diphosphate + H2O (R01072, EC 2.4.2.14). Catalysed by amidophosphoribosyltransferase: X809_03795.
  Pyruvate => L-Alanine. L-Alanine + NAD+ + H2O <=> Pyruvate + Ammonia + NADH + H+ (R00396, EC 1.4.1.1). Catalysed by alanine dehydrogenase: X809_05170.
  2-Oxosuccinamate => Oxaloacetate. 2-Oxosuccinamate + H2O <=> Oxaloacetate + Ammonia (R00348, EC 3.5.1.3). Catalysed by omega-amidase: X809_30725.
  L-Aspartate => Oxaloacetate. L-Aspartate + H2O + Oxygen <=> Oxaloacetate + Ammonia + Hydrogen peroxide (R00357, EC 1.4.3.16). Catalysed by L-aspartate oxidase: X809_00310, X809_30560.
  L-Asparagine => L-Aspartate. L-Asparagine + H2O <=> L-Aspartate + Ammonia (R00485, EC 3.5.1.1). Catalysed by L-asparaginase: X809_03740, X809_41210.
  L-Aspartate => Fumarate. L-Aspartate <=> Fumarate + Ammonia (R00490, EC 4.3.1.1). Catalysed by aspartate ammonia-lyase: X809_30645, aspA (X809_33470).
  L-Aspartate <=> L-Asparagine. ATP + L-Aspartate + L-Glutamine + H2O <=> AMP + Diphosphate + L-Asparagine + L-Glutamate (R00578, EC 6.3.5.4). Catalysed by asparagine synthase (glutamine-hydrolysing): X809_06015, X809_35855.
  L-Aspartate => N6-(1,2-Dicarboxyethyl)-AMP. GTP + IMP + L-Aspartate <=> GDP + Orthophosphate + N6-(1,2-Dicarboxyethyl)-AMP (R01135, EC 6.3.4.4). Catalysed by adenylosuccinate synthase: X809_41995.
  N6-(1,2-Dicarboxyethyl)-AMP => Fumarate. N6-(1,2-Dicarboxyethyl)-AMP <=> Fumarate + AMP (R01083, EC 4.3.2.2). Catalysed by adenylosuccinate lyase: X809_03770.
  L-Aspartate => N-Carbamoyl-L-aspartate. Carbamoyl phosphate + L-Aspartate <=> Orthophosphate + N-Carbamoyl-L-aspartate (R01397, EC 2.1.3.2). Catalysed by aspartate carbamoyltransferase catalytic subunit: X809_32575.
  L-Aspartate => N-(L-Arginino)succinate. ATP + L-Citrulline + L-Aspartate <=> AMP + Diphosphate + N-(L-Arginino)succinate (R01954, EC 6.3.4.5). Catalysed by argininosuccinate synthase: X809_39385.
  N-(L-Arginino)succinate => Fumarate. N-(L-Arginino)succinate <=> Fumarate + L-Arginine (R01086, EC 4.3.2.1). Catalysed by argininosuccinate lyase: X809_39380.

Compounds on the reference map, across all species
Ammonia; Pyruvate; L-Glutamate; 2-Oxoglutarate; Oxaloacetate; L-Alanine; Succinate; L-Aspartate; L-Glutamine; Fumarate; L-Asparagine; Citrate; Carbamoyl phosphate; Succinate semialdehyde; 4-Aminobutanoate; D-Glucosamine 6-phosphate; D-Aspartate; N-Carbamoyl-L-aspartate; 2-Oxoglutaramate; N-Acetyl-L-aspartate; 2-Oxosuccinamate; 5-Phosphoribosylamine; N-(L-Arginino)succinate; N6-(1,2-Dicarboxyethyl)-AMP; (S)-1-Pyrroline-5-carboxylate; N-Acetylaspartylglutamate; beta-Citryl-L-glutamate; N-Acetylaspartylglutamylglutamate

Related pathways
  Glycolysis / Gluconeogenesis; Citrate cycle (TCA cycle); Arginine biosynthesis; Purine metabolism; Pyrimidine metabolism; Glycine, serine and threonine metabolism; Monobactam biosynthesis; Lysine biosynthesis; Arginine and proline metabolism; Histidine metabolism; beta-Alanine metabolism; Cyanoamino acid metabolism; D-Amino acid metabolism; Glutathione metabolism; Amino sugar and nucleotide sugar metabolism; Pyruvate metabolism; Glyoxylate and dicarboxylate metabolism; Butanoate metabolism; C5-Branched dibasic acid metabolism; Nicotinate and nicotinamide metabolism; Pantothenate and CoA biosynthesis; Porphyrin metabolism; Nitrogen metabolism
